CoA synthesis in Bacillus sp 7 6 55CFAA CT2
Subsystem of AGORA2 Bacillus sp 7 6 55CFAA CT2, a genome-scale metabolic model of Bacillus sp 7 6 55CFAA CT2, version 2.01. It holds 10 reactions and 13 genes.

reaction | equation | compartment | EC | gene rule | PMID
ACPS1: acyl-carrier protein synthase | apoprotein + CoA → acyl carrier protein + H+ + adenosine 3,5-bismonophosphate(4-) | cytosol | 2.7.8.7 | HMPREF1014_RS27040 | -
MOHMT: 3-methyl-2-oxobutanoate hydroxymethyltransferase | 3-methyl-2-oxobutanoate + H2O + 5,10-Methylenetetrahydrofolate → 2-Dehydropantoate + 5,6,7,8-Tetrahydrofolate | cytosol | 2.1.2.11 | HMPREF1014_RS19650 | -
DPRr: 2 dehydropantoate 2 reductase | 2-Dehydropantoate + H+ + NADPH ⇌ NADP+ + (R)-Pantoate | cytosol | 1.1.1.169 | (HMPREF1014_RS18940 or HMPREF1014_RS09350) or (HMPREF1014_RS04860 or HMPREF1014_RS09465) | -
PANTS: pantothenate synthase | beta-alanine + ATP + (R)-Pantoate → AMP + H+ + (R)-Pantothenate + Diphosphate | cytosol | 6.3.2.1 | HMPREF1014_RS19655 | -
PNTK: Pantothenate Kinase | ATP + (R)-Pantothenate → D-4-Phosphopantothenate + ADP + H+ | cytosol | 2.7.1.33 | HMPREF1014_RS28565 or HMPREF1014_RS14470 | -
PPNCL3: Phosphopantothenate-Cysteine Ligase | D-4-Phosphopantothenate + ATP + L-cysteine → N-((R)-4-Phosphopantothenoyl)-L-cysteine + AMP + H+ + Diphosphate | cytosol | 6.3.2.-, 6.3.2.5 | HMPREF1014_RS14590 or HMPREF1014_RS05120 | -
PPCDC: Phosphopantothenoylcysteine Decarboxylase | N-((R)-4-Phosphopantothenoyl)-L-cysteine + H+ → CO2 + Pantetheine 4-phosphate | cytosol | 4.1.1.36 | (HMPREF1014_RS05120 or HMPREF1014_RS14590) and HMPREF1014_RS05120 | -
PTPAT: Phosphopantetheine Adenylyltransferase (Ec 2.7.7.3) | ATP + H+ + Pantetheine 4-phosphate → Dephospho-CoA + Diphosphate | cytosol | - | HMPREF1014_RS04815 | -
DPCOAK: Dephospho Coenzyme A Kinase | ATP + Dephospho-CoA → ADP + CoA + H+ | cytosol | 2.7.1.24 | HMPREF1014_RS01540 | -
r0671: (R)-4-Phosphopantothenate:L-Cysteine Ligase Ec:6.3.2.5 | D-4-Phosphopantothenate + CTP + L-cysteine → N-((R)-4-Phosphopantothenoyl)-L-cysteine + CMP + H+ + Diphosphate | cytosol | 6.3.2.5 | HMPREF1014_RS05120 or HMPREF1014_RS14590 | -

Genes: HMPREF1014_RS27040, HMPREF1014_RS01540, HMPREF1014_RS18940, HMPREF1014_RS09350, HMPREF1014_RS04860, HMPREF1014_RS09465, HMPREF1014_RS19650, HMPREF1014_RS19655, HMPREF1014_RS28565, HMPREF1014_RS14470, HMPREF1014_RS05120, HMPREF1014_RS14590, HMPREF1014_RS04815